A KEGG organism pathway
Organism: Cryptomeria japonica (Japanese cedar) (Eukaryotes > Plants > other Seed plants > Cypress family)
Genes are placed on KEGG's reference pathway by orthology. The organism may not use every step.

Reaction sequence 1
(1) GDP-mannose => GDP-4-dehydro-6-deoxy-D-mannose. GDP-mannose <=> GDP-4-dehydro-6-deoxy-D-mannose + H2O (R00888, EC 4.2.1.47). Catalysed by GDPmannose 4,6-dehydratase: 131030407.
(2) GDP-4-dehydro-6-deoxy-D-mannose => GDP-L-fucose. GDP-L-fucose + NADP+ <=> GDP-4-dehydro-6-deoxy-D-mannose + NADPH + H+ (R05692, EC 1.1.1.271). Catalysed by GDP-L-fucose synthase: 131078439.

Reaction sequence 2 (genes listed for only part of it)
(1) D-Mannose => D-Mannose 6-phosphate. ATP + D-Mannose <=> ADP + D-Mannose 6-phosphate (R01326, EC 2.7.1.1). Catalysed by hexokinase: 131062792.
(2) D-Mannose 6-phosphate <=> D-Mannose 1-phosphate (R01818, EC 5.4.2.8). Catalysed by phosphomannomutase: 131030479, 131052125, 131875099.
(3) D-Mannose 1-phosphate => GDP-mannose. Reaction R00885. No gene is listed for this step.

Further reactions
D-Fructose 6-phosphate <=> D-Mannose 6-phosphate. D-Mannose 6-phosphate <=> D-Fructose 6-phosphate (R00772, EC 5.3.1.8). Catalysed by mannose-6-phosphate isomerase: 131042087, 131065567.
D-Fructose => D-Fructose 6-phosphate. ATP + D-Fructose <=> ADP + D-Fructose 6-phosphate (R00760, EC 2.7.1.1, 2.7.1.4). Catalysed by hexokinase: 131062792; fructokinase: 131032295, 131048794.
D-Glyceraldehyde 3-phosphate <=> Glycerone phosphate (R01015, EC 5.3.1.1). Catalysed by triosephosphate isomerase (TIM): 131027401.
beta-D-Fructose 2,6-bisphosphate => D-Fructose 6-phosphate. beta-D-Fructose 2,6-bisphosphate + H2O <=> D-Fructose 6-phosphate + Orthophosphate (R00763, EC 3.1.3.46). Catalysed by 6-phosphofructo-2-kinase / fructose-2,6-biphosphatase 3: 131031592.
beta-D-Fructose 2,6-bisphosphate => beta-D-Fructose 6-phosphate. beta-D-Fructose 2,6-bisphosphate + H2O <=> beta-D-Fructose 6-phosphate + Orthophosphate (R02731, EC 3.1.3.46). Catalysed by 6-phosphofructo-2-kinase / fructose-2,6-biphosphatase 3: 131031592.
1,4-beta-D-Mannan => D-Mannose. 1,4-beta-D-Mannan + (n-1) H2O <=> n D-Mannose (R01332, EC 3.2.1.78). Catalysed by mannan endo-1,4-beta-mannosidase: 131027814, 131033124, 131052290, 131072464.
ADP-mannose => D-Mannose 1-phosphate. ADP-mannose + H2O <=> AMP + D-Mannose 1-phosphate (R02677, EC 3.6.1.21). Catalysed by ADP-sugar diphosphatase: 131064177.
alpha-D-Glucose <=> D-Fructose (R00878, EC 5.3.1.5). Catalysed by xylose isomerase: 131035098.

The pathway described above: Fructose and mannose metabolism - Cryptomeria japonica (Japanese cedar)
KEGG pathway cjf00051
Class: Metabolism > Carbohydrate metabolism

Modules complete in this genome
GDP-L-Fuc biosynthesis, GDP-Man => GDP-L-Fuc (M01016)
GDP-Man biosynthesis, Man => GDP-Man (M01015)
GDP-Man biosynthesis, Fru-6P => GDP-Man (M01000)
